A KEGG organism pathway
Organism: Spiroplasma sabaudiense (Prokaryotes > Bacteria > Mycoplasmatota > Spiroplasma)
Derived from the reference map by orthology, which does not show that the pathway is active here.
Only part of this genome's gene assignments is listed here.

[Reactions]
* D-Glucose 1-phosphate <=> D-Glucose 6-phosphate (R08639, EC 5.4.2.2). Catalysed by phosphoglucomutase: manB (SSABA_v1c02730).
* D-Glucose => D-Glucose 6-phosphate. ATP + D-Glucose <=> ADP + D-Glucose 6-phosphate (R00299, EC 2.7.1.2). Catalysed by glucokinase: glk (SSABA_v1c05050).
* D-Glucose 6-phosphate <=> D-Fructose 6-phosphate (R00771, EC 5.3.1.9). Catalysed by glucose-6-phosphate isomerase: pgi (SSABA_v1c06250).
* alpha,alpha-Trehalose => alpha,alpha'-Trehalose 6-phosphate. alpha,alpha-Trehalose + Protein N(pi)-phospho-L-histidine <=> alpha,alpha'-Trehalose 6-phosphate + Protein histidine (R02780, EC 2.7.1.201). Catalysed by sugar PTS system EIIA component: crr (SSABA_v1c00950); trehalose PTS system EIIBC or EIIBCA component: treB (SSABA_v1c03820).
* Cellobiose => 6-Phospho-beta-D-glucosyl-(1,4)-D-glucose. Protein N(pi)-phospho-L-histidine + Cellobiose <=> Protein histidine + 6-Phospho-beta-D-glucosyl-(1,4)-D-glucose (R11172, EC 2.7.1.205). Catalysed by cellobiose PTS system EIIA component: celC1 (SSABA_v1c08060), celC2 (SSABA_v1c08950); cellobiose PTS system EIIB component: celA1 (SSABA_v1c04000), celA2 (SSABA_v1c08070), SSABA_v1c08930; cellobiose PTS system EIIC component: celB1 (SSABA_v1c04030), celB2 (SSABA_v1c08920).
* 6-Phospho-beta-D-glucosyl-(1,4)-D-glucose => D-Glucose 6-phosphate + D-Glucose. 6-Phospho-beta-D-glucosyl-(1,4)-D-glucose + H2O <=> D-Glucose + D-Glucose 6-phosphate (R00839, EC 3.2.1.86). Catalysed by 6-phospho-beta-glucosidase: bgl1 (SSABA_v1c01160), bglC (SSABA_v1c01680), bgl2 (SSABA_v1c03810), bgl3 (SSABA_v1c04010).
* Maltose => Maltose 6'-phosphate. Protein N(pi)-phospho-L-histidine + Maltose <=> Protein histidine + Maltose 6'-phosphate (R04111, EC 2.7.1.208). Catalysed by sugar PTS system EIIA component: crr; maltose/glucose PTS system EIICB component: ptsG2 (SSABA_v1c07950).

Name of this pathway: Starch and sucrose metabolism - Spiroplasma sabaudiense
KEGG pathway ssab00500
Class: Metabolism > Carbohydrate metabolism
